Organism: Mixia osmundae IAM 14324. Proteins placed by automatic annotation (unreviewed entries).

Sub-pathway: L-homoserine from L-aspartate
Step 2 of 3: aspartate-semialdehyde dehydrogenase (EC 1.2.1.11). Genes: Mo04983 (E5Q_04983, G7E639)
  L-aspartate 4-semialdehyde + phosphate + NADP(+) = 4-phospho-L-aspartate + NADPH + H(+) [RHEA:24284]
Step 3 of 3: homoserine dehydrogenase (EC 1.1.1.3). Genes: Mo01975 (E5Q_01975, G7DXK8)
  L-homoserine + NADP(+) = L-aspartate 4-semialdehyde + NADPH + H(+) [RHEA:15761]

Not placed at a step:
Other members. Genes: Mo01775 (E5Q_01775, G7DX23)

Pathway: L-methionine biosynthesis via de novo pathway (amino-acid biosynthesis) in Mixia osmundae IAM 14324.
